Protein export - Paracoccus alcaliphilus
KEGG pathway palp03060
Organism: Paracoccus alcaliphilus (Prokaryotes > Bacteria > Alphaproteobacteria > Paracoccus)
Derived from the reference map by orthology, which does not show that the pathway is active here.
Class: Genetic Information Processing > Folding, sorting and degradation

Genes
  ffs (JHW40_10520): signal recognition particle 4.5S RNA [K01983]
  secA (JHW40_06290): preprotein translocase subunit SecA [K03070; EC 7.4.2.8]
  secB (JHW40_04730): protein-export chaperone SecB [K03071]
  secD (JHW40_10160): preprotein translocase subunit SecD [K03072]
  secE (JHW40_00125): preprotein translocase subunit SecE [K03073]
  secF (JHW40_10165): preprotein translocase subunit SecF [K03074]
  secG (JHW40_06725): preprotein translocase subunit SecG [K03075]
  secY (JHW40_01575): preprotein translocase subunit SecY [K03076]
  lepB (JHW40_06065): signal peptidase I [K03100; EC 3.4.21.89]
  JHW40_03960: signal peptidase II [K03101; EC 3.4.23.36]
  ffh (JHW40_06595): signal recognition particle protein [K03106; EC 3.6.5.4]
  ftsY (JHW40_10445): signal recognition particle-docking protein FtsY [K03110]
  tatB (JHW40_14130): sec-independent protein translocase protein TatB [K03117]
  tatC (JHW40_14135): sec-independent protein translocase protein TatC [K03118]
  yajC (JHW40_10155): preprotein translocase subunit YajC [K03210]
  yidC (JHW40_01470): membrane protein insertase YidC [K03217]
